Pathway: Nucleotide excision repair - Rhodoferax sediminis CHu59-6-5
KEGG pathway rhf03420
Organism: Rhodoferax sediminis CHu59-6-5 (Prokaryotes > Bacteria > Betaproteobacteria > Rhodoferax)
Derived from the reference map by orthology, which does not show that the pathway is active here.
Class: Genetic Information Processing > Replication and repair

Nucleotide excision repair (NER) is a mechanism to recognize and repair bulky DNA damage caused by compounds, environmental carcinogens, and exposure to UV-light. In humans hereditary defects in the NER pathway are linked to at least three diseases: xeroderma pigmentosum (XP), Cockayne syndrome (CS), and trichothiodystrophy (TTD). The repair of damaged DNA involves at least 30 polypeptides within two different sub-pathways of NER known as transcription-coupled repair (TCR-NER) and global genome repair (GGR-NER). TCR refers to the expedited repair of lesions located in the actively transcribed strand of genes by RNA polymerase II (RNAP II). In GGR-NER the first step of damage recognition involves XPC-hHR23B complex together with XPE complex (in prokaryotes, uvrAB complex). The following steps of GGR-NER and TCR-NER are similar.

Genes:
* mfd (EUB48_09140): transcription-repair coupling factor [K03723; EC 5.6.2.4]
* uvrA (EUB48_00930): excinuclease ABC subunit [K03701]
* uvrA (EUB48_02240): excinuclease ABC subunit [K03701]
* uvrB (EUB48_11765): excinuclease ABC subunit UvrB [K03702]
* uvrC (EUB48_12625): excinuclease ABC subunit UvrC [K03703]
* EUB48_06460: DNA helicase II [K03657; EC 5.6.2.4]
* polA (EUB48_06480): DNA polymerase I [K02335; EC 2.7.7.7]
* ligA (EUB48_10640): NAD-dependent DNA ligase LigA [K01972; EC 6.5.1.2]
